A KEGG organism pathway
Organism: Streptomyces tabacisoli (Prokaryotes > Bacteria > Actinomycetota > Streptomyces)
Genes are placed on KEGG's reference pathway by orthology. The organism may not use every step.
Only part of this genome's gene assignments is listed here.

[Genes]
  ABII15_13695: beta-N-acetylglucosaminidase domain-containing protein [K01197; EC 3.2.1.35]
  ABII15_15265: beta-N-acetylhexosaminidase [K12373; EC 3.2.1.52]
  ABII15_05560: TMEM175 family protein [K24915]

Name of this pathway: Lysosome - Streptomyces tabacisoli
KEGG pathway stac04142
Class: Cellular Processes > Transport and catabolism
